Thiamine diphosphate biosynthesis in Trichoderma longibrachiatum ATCC 18648

Class: Cofactor biosynthesis. Proteins placed by automatic annotation (unreviewed entries).

Sub-pathway: thiamine phosphate from 4-amino-2-methyl-5-diphosphomethylpyrimidine and 4-methyl-5-(2-phosphoethyl)-thiazole
Step 1 of 1: thiamine phosphate synthase (EC 2.5.1.3); hydroxyethylthiazole kinase (EC 2.7.1.50). Genes: M440DRAFT_1345742 (A0A2T4CI20)
  2-(2-carboxy-4-methylthiazol-5-yl)ethyl phosphate + 4-amino-2-methyl-5-(diphosphooxymethyl)pyrimidine + 2 H(+) = thiamine phosphate + CO2 + diphosphate [RHEA:47848]
  4-methyl-5-(2-phosphooxyethyl)-thiazole + 4-amino-2-methyl-5-(diphosphooxymethyl)pyrimidine + H(+) = thiamine phosphate + diphosphate [RHEA:22328]
  2-[(2R,5Z)-2-carboxy-4-methylthiazol-5(2H)-ylidene]ethyl phosphate + 4-amino-2-methyl-5-(diphosphooxymethyl)pyrimidine + 2 H(+) = thiamine phosphate + CO2 + diphosphate [RHEA:47844]
  5-(2-hydroxyethyl)-4-methylthiazole + ATP = 4-methyl-5-(2-phosphooxyethyl)-thiazole + ADP + H(+) [RHEA:24212]

Not placed at a step:
Member. Genes: M440DRAFT_1400258 (A0A2T4C747)
  N(6)-(pyridoxal phosphate)-L-lysyl-[4-amino-5-hydroxymethyl-2-methylpyrimidine phosphate synthase] + L-histidyl-[4-amino-5-hydroxymethyl-2-methylpyrimidine phosphate synthase] + 2 Fe(3+) + 4 H2O = L-lysyl-[4-amino-5-hydroxymethyl-2-methylpyrimidine phosphate synthase] + (2S)-2-amino-5-hydroxy-4-oxopentanoyl-[4-amino-5-hydroxymethyl-2-methylpyrimidine phosphate synthase] + 4-amino-2-methyl-5-(phosphooxymethyl)pyrimidine + 3-oxopropanoate + 2 Fe(2+) + 2 H(+) [RHEA:65756]
